Organism: Prochlorothrix hollandica PCC 9006 = CALU 1027. Proteins placed by automatic annotation (unreviewed entries).

Sub-pathway: prephenate from chorismate
Step 1 of 1: chorismate mutase (EC 5.4.99.5). Genes: PROH_05230 (A0A0M2PWY9)
  chorismate = prephenate [RHEA:13897]

Pathway: prephenate biosynthesis (metabolic intermediate biosynthesis) in Prochlorothrix hollandica PCC 9006 = CALU 1027.
